A KEGG organism pathway
Organism: Brachybacterium faecium (Prokaryotes > Bacteria > Actinomycetota > Brachybacterium)
Projected from a reference pathway through KEGG orthologs, so not all of it need apply to this organism.

Interactions and regulation (reference wiring, genes placed by orthology):
* Bfae_03900 [penP] inhibits beta-Lactam antibiotics.
* beta-Lactam antibiotics inhibits Bfae_10750 [ftsI].
* beta-Lactam antibiotics indirectly activates Bfae_11050 [oppA] group (Bfae_11050 [oppA], Bfae_11060 [oppB], Bfae_11070 [oppC], Bfae_11080 [oppF]).
* Bfae_11050 [oppA] group indirectly activates Bfae_25420 [nagZ]/Bfae_08090 [nagZ].

Genes:
* Bfae_25420: beta-glucosidase-like glycosyl hydrolase [K01207; EC 3.2.1.52]
* Bfae_08090: beta-glucosidase-like glycosyl hydrolase [K01207; EC 3.2.1.52]
* Bfae_11050: ABC-type oligopeptide transport system, periplasmic component [K15580]
* Bfae_11060: ABC-type dipeptide/oligopeptide/nickel transport system, permease component [K15581]
* Bfae_11070: ABC-type dipeptide/oligopeptide/nickel transport system, permease component [K15582]
* Bfae_11080: ATPase component of various ABC-type transport systems with duplicated ATPase domain [K10823]
* Bfae_03900: beta-lactamase class A [K17836; EC 3.5.2.6]
* Bfae_10750: cell division protein FtsI/penicillin-binding protein 2 [K03587; EC 3.4.16.4]

Name of this pathway: beta-Lactam resistance - Brachybacterium faecium
KEGG pathway bfa01501
Class: Human Diseases > Drug resistance: antimicrobial
